One subsystem of EMBL GEMs Sphingomonas soli NBRC 100801, a genome-scale metabolic model of Sphingomonas soli NBRC 100801: 5 reactions and 5 genes.
The model file names no subsystems; reactions are grouped by the subsystem or pathway that their identifiers have in BiGG, VMH, KEGG or MetaCyc, so a group may be only a fragment of its pathway.

- Dihydroxyacetone phosphate -> Methylglyoxal + Phosphate in the cytosol. Methylglyoxal synthase (EC 4.2.3.3), spontaneous (no gene).
- H+ + Methylglyoxal + NADPH -> Acetol + NADP+ in the cytosol. Aldose reductase (methylglyoxal) (EC 1.1.1.-), encoded by WP_066794243.1 or WP_066800013.1.
- H+ + Methylglyoxal + NADPH -> L-Lactaldehyde + NADP+ in the cytosol. L-Lactaldehyde:NADP+ 1-oxidoreductase (EC 1.2.1.49), encoded by WP_066794269.1.
- Reduced glutathione + Methylglyoxal -> (R)-S-Lactoylglutathione in the cytosol. Lactoylglutathione lyase (EC 4.4.1.5), encoded by WP_066800919.1.
- H2O + (R)-S-Lactoylglutathione -> Reduced glutathione + H+ + D-Lactate in the cytosol. Hydroxyacylglutathione hydrolase (EC 3.1.2.6), encoded by WP_066793644.1.

Subsystem: Methylglyoxal Metabolism